AGORA2 Lachnospiraceae nov ERR2221183: Heme synthesis
Organism: Lachnospiraceae nov ERR2221183
3 reactions and 3 genes.
Reactions are grouped by the subsystem they have in other AGORA2 strains.

1. Coproporphyrinogen Oxidase (O2 Required) (CPPPGO), EC 1.3.3.3
   Coproporphyrinogen III + 2 H+ + O2 → 2 CO2 + 2 H2O + Protoporphyrinogen IX  (cytoplasm)
   Genes: ERR2221183.contigs.RAST.CDS.2619
   Rhea 18260; KEGG R03220; MetaNetX MNXR96880

2. Hydroxymethylbilane Synthase (HMBS), EC 2.5.1.61, 4.3.1.8
   H2O + 4 Porphobilinogen → Hydroxymethylbilane + 4 Ammonium  (cytoplasm)
   Genes: ERR2221183.contigs.RAST.CDS.3102
   Rhea 13188; KEGG R00084; MetaNetX MNXR100658

3. Uroporphyrinogen-Iii Synthase (UPP3S), EC 4.2.1.75
   Hydroxymethylbilane → H2O + Uroporphyrinogen III  (cytoplasm)
   Genes: ERR2221183.contigs.RAST.CDS.3103
   KEGG R03165; MetaNetX MNXR105139

Genes: ERR2221183.contigs.RAST.CDS.2619, ERR2221183.contigs.RAST.CDS.3102, ERR2221183.contigs.RAST.CDS.3103